Organism: Glaesserella parasuis SH0165. Proteins placed by automatic annotation (unreviewed entries).

Sub-pathway: L-glutamate from L-proline
Step 2 of 2: L-glutamate gamma-semialdehyde dehydrogenase (EC 1.2.1.88); proline dehydrogenase (EC 1.5.5.2). Genes: putA (HAPS_1340, B8F6G8)
  L-glutamate 5-semialdehyde + NAD(+) + H2O = L-glutamate + NADH + 2 H(+) [RHEA:30235]
  L-proline + a quinone = (S)-1-pyrroline-5-carboxylate + a quinol + H(+) [RHEA:23784]

Pathway: L-proline degradation into L-glutamate (amino-acid degradation) in Glaesserella parasuis SH0165.
